UMP biosynthesis via de novo pathway in Nadsonia fulvescens var. elongata DSM 6958

Class: Pyrimidine metabolism. Proteins placed by automatic annotation (unreviewed entries).

Sub-pathway: (S)-dihydroorotate from bicarbonate
Step 2 of 3: aspartate carbamoyltransferase (EC 2.1.3.2); carbamoyl-phosphate synthase (glutamine-hydrolyzing) (EC 6.3.5.5); carbamoyl-phosphate synthase (ammonia) (EC 6.3.4.16); glutaminase (EC 3.5.1.2). Genes: NADFUDRAFT_83947 (A0A1E3PEK1)
  carbamoyl phosphate + L-aspartate = N-carbamoyl-L-aspartate + phosphate + H(+) [RHEA:20013]
  hydrogencarbonate + L-glutamine + 2 ATP + H2O = carbamoyl phosphate + L-glutamate + 2 ADP + phosphate + 2 H(+) [RHEA:18633]
  hydrogencarbonate + NH4(+) + 2 ATP = carbamoyl phosphate + 2 ADP + phosphate + 2 H(+) [RHEA:18029]
  L-glutamine + H2O = L-glutamate + NH4(+) [RHEA:15889]

Sub-pathway: orotate from (S)-dihydroorotate (quinone route)
Step 1 of 1: dihydroorotate dehydrogenase (quinone) (EC 1.3.5.2). Genes: NADFUDRAFT_81411 (A0A1E3PSP9)
  (S)-dihydroorotate + a quinone = orotate + a quinol [RHEA:30187]

Sub-pathway: UMP from orotate
Step 2 of 2: orotidine-5'-phosphate decarboxylase (EC 4.1.1.23). Genes: NADFUDRAFT_28017 (A0A1E3PET0)
  orotidine 5'-phosphate + H(+) = UMP + CO2 [RHEA:11596]

Not placed at a step:
Other members. Genes: NADFUDRAFT_48278 (A0A1E3PCA1), NADFUDRAFT_46185 (A0A1E3PPI4)
